Phagosome - Lactuca sativa (garden lettuce)
KEGG pathway lsv04145
Organism: Lactuca sativa (garden lettuce) (Eukaryotes > Plants > Eudicots > Daisy family)
The steps and any description are KEGG's general ones. This genome's genes are matched to them by orthology.
Class: Cellular Processes > Transport and catabolism

## Interactions and regulation (reference wiring, genes placed by orthology)
- ARA6/LOC111898939/LOC111916033 binds VPS34.
- RABG3A group (RABG3A, 111918478 [RAB7A], 111918545 [RAB7A], 111918612 [RAB7A], 111910268 [RAB7A], 111885872 [RAB7A], 111886635 [RAB7A]) binds the complex of 111892983 [TUBA] group (111892983 [TUBA], 111893191 [TUBA], 111905347 [TUBA], 111905350 [TUBA], 111912961 [TUBA], 111903327 [TUBA], 111906382 [TUBA], 111900571 [TUBA], 111900776 [TUBA], 111906810 [TUBA], 111904238 [TUBA], 111885307 [TUBA]) + LOC111888754 group (LOC111888754, LOC111914273, LOC111920833, LOC111921193, LOC111907503, LOC111916511, LOC111900382, LOC111900393, LOC111901730, LOC111882692, LOC111880334).
- 111892983 [TUBA] group binds LOC111888754 group.

## Genes
- SYP81 (111919736): syntaxin-81 [K08492]
- LOC111880242 (111880242): syntaxin-81 [K08492]
- 111896302: 25.3 kDa vesicle transport protein isoform X2 [K08517]
- 111910360: 25.3 kDa vesicle transport protein isoform X1 [K08517]
- 111882384: 25.3 kDa vesicle transport protein [K08517]
- LOC111898939 (111898939): ras-related protein Rab5 [K07887, K07889]
- LOC111916033 (111916033): ras-related protein RHN1 [K07887, K07889]
- ARA6 (111913233): ras-related protein RABF1 [K07887, K07889]
- VPS34 (111906428): phosphatidylinositol 3-kinase, root isoform [K00914; EC 2.7.1.137]
- VHA-A (111910396): V-type proton ATPase catalytic subunit A [K02145; EC 7.1.2.2]
- 111907438: V-type proton ATPase catalytic subunit A [K02145; EC 7.1.2.2]
- LOC111895660 (111895660): V-type proton ATPase subunit B 2 isoform X1 [K02147]
- LOC111921562 (111921562): V-type proton ATPase subunit B 2 [K02147]
- LOC111895394 (111895394): V-type proton ATPase subunit C [K02148]
- LOC111895395 (111895395): V-type proton ATPase subunit C [K02148]
- LOC111906479 (111906479): V-type proton ATPase subunit C [K02148]
- LOC111891141 (111891141): V-type proton ATPase subunit D [K02149]
- LOC111881073 (111881073): V-type proton ATPase subunit D [K02149]
- LOC111890843 (111890843): V-type proton ATPase subunit E [K02150]
- LOC111918771 (111918771): V-type proton ATPase subunit E [K02150]
- LOC111876129 (111876129): V-type proton ATPase subunit E1 [K02150]
- 111903949: V-type proton ATPase subunit F [K02151]
- VMA10 (111915067): V-type proton ATPase subunit G 1 [K02152]
- LOC111916393 (111916393): V-type proton ATPase subunit G1 [K02152]
- LOC111906251 (111906251): V-type proton ATPase subunit G 1 [K02152]
- LOC111898239 (111898239): V-type proton ATPase subunit e1 [K02153]
- LOC111889640 (111889640): V-type proton ATPase subunit e1 [K02153]
- LOC111892848 (111892848): V-type proton ATPase subunit e1 [K02153]
- LOC111897326 (111897326): V-type proton ATPase subunit a1 isoform X1 [K02154]
- LOC111918261 (111918261): V-type proton ATPase subunit a3 [K02154]
- LOC111915749 (111915749): V-type proton ATPase subunit a3 [K02154]
- LOC111905038 (111905038): V-type proton ATPase subunit a1 [K02154]
- VHA-A2 (111919078): V-type proton ATPase subunit a2 [K02154]
- LOC111912484 (111912484): V-type proton ATPase subunit a3 [K02154]
- LOC111886349 (111886349): V-type proton ATPase subunit a2 [K02154]
- LOC111892069 (111892069): V-type proton ATPase subunit d2 [K02146]
- LOC111921590 (111921590): V-type proton ATPase subunit d2 [K02146]
- LOC111894098 (111894098): V-type proton ATPase subunit H [K02144]
- 111894862: V-type proton ATPase 16 kDa proteolipid subunit [K02155]
- 111903725: V-type proton ATPase 16 kDa proteolipid subunit [K02155]
- 111904332: V-type proton ATPase 16 kDa proteolipid subunit [K02155]
- 111879010: V-type proton ATPase 16 kDa proteolipid subunit [K02155]
- 111879678: V-type proton ATPase 16 kDa proteolipid subunit [K02155]
- 111879698: V-type proton ATPase 16 kDa proteolipid subunit [K02155]
- LOC111877131 (111877131): V-type proton ATPase subunit c''2 [K03661]
- LOC111883146 (111883146): V-type proton ATPase subunit c''1 [K03661]
- RABG3A (111914815): ras-related protein Rab7 [K07897; EC 3.6.5.2]
- 111918478: ras-related protein Rab7 [K07897; EC 3.6.5.2]
- 111918545: ras-related protein Rab7 [K07897; EC 3.6.5.2]
- 111918612: ras-related protein Rab7 [K07897; EC 3.6.5.2]
- 111910268: ras-related protein Rab7 [K07897; EC 3.6.5.2]
- 111885872: ras-related protein Rab7 isoform X1 [K07897; EC 3.6.5.2]
- 111886635: ras-related protein Rab7 [K07897; EC 3.6.5.2]
- 111892983: tubulin alpha chain [K07374]
- 111893191: tubulin alpha-5 chain [K07374]
- 111905347: tubulin alpha-2 chain [K07374]
- 111905350: tubulin alpha-2 chain [K07374]
- 111912961: tubulin alpha-4 chain [K07374]
- 111903327: tubulin alpha-1 chain [K07374]
- 111906382: tubulin alpha chain [K07374]
- 111900571: tubulin alpha-1 chain [K07374]
- 111900776: tubulin alpha-5 chain [K07374]
- 111906810: tubulin alpha chain [K07374]
- 111904238: tubulin alpha-2 chain [K07374]
- 111885307: tubulin alpha chain [K07374]
- LOC111888754 (111888754): tubulin beta chain [K07375]
- LOC111914273 (111914273): tubulin beta chain [K07375]
- LOC111920833 (111920833): tubulin beta chain [K07375]
- LOC111921193 (111921193): tubulin beta chain [K07375]
- LOC111907503 (111907503): tubulin beta-2 chain [K07375]
- LOC111916511 (111916511): tubulin beta-2 chain [K07375]
- LOC111900382 (111900382): tubulin beta chain [K07375]
- LOC111900393 (111900393): tubulin beta-8 chain [K07375]
- LOC111901730 (111901730): LOW QUALITY PROTEIN: tubulin beta-2 chain [K07375]
- LOC111882692 (111882692): tubulin beta-1 chain [K07375]
- LOC111880334 (111880334): tubulin beta-2 chain [K07375]
- 111891677: 1-phosphatidylinositol-3-phosphate 5-kinase FAB1B [K00921; EC 2.7.1.150]
- 111895847: putative 1-phosphatidylinositol-3-phosphate 5-kinase FAB1D isoform X2 [K00921; EC 2.7.1.150]
- 111921164: putative 1-phosphatidylinositol-3-phosphate 5-kinase FAB1C [K00921; EC 2.7.1.150]
- 111909829: putative 1-phosphatidylinositol-3-phosphate 5-kinase FAB1D isoform X1 [K00921; EC 2.7.1.150]
- 111916757: putative 1-phosphatidylinositol-3-phosphate 5-kinase FAB1D isoform X1 [K00921; EC 2.7.1.150]
- 111882034: putative 1-phosphatidylinositol-3-phosphate 5-kinase FAB1C [K00921; EC 2.7.1.150]
- 111882599: 1-phosphatidylinositol-3-phosphate 5-kinase FAB1B [K00921; EC 2.7.1.150]
- SCY1 (111894822): preprotein translocase subunit SCY1, chloroplastic [K10956]
- LOC111893728 (111893728): uncharacterized protein LOC111893728 [K10956]
- LOC111886744 (111886744): uncharacterized protein LOC111886744 [K10956]
- LOC111896022 (111896022): protein transport protein Sec61 subunit beta [K09481]
- LOC111904113 (111904113): protein transport protein Sec61 subunit beta [K09481]
- LOC111877508 (111877508): protein transport protein Sec61 subunit beta [K09481]
- 111888987: protein transport protein Sec61 subunit gamma [K07342]
- 111880536: protein transport protein Sec61 subunit gamma-1 [K07342]
- LOC111878894 (111878894): calreticulin [K08057]
- LOC111878895 (111878895): calreticulin [K08057]
- CRT3 (111882182): calreticulin-3 [K08057]
- 111891105: calnexin homolog [K08054]
- 111892314: calnexin homolog [K08054]
- 111896700: calnexin homolog [K08054]
- 111899628: rac-like GTP-binding protein 5 [K04392]
- 111915286: rac-like GTP-binding protein RAC1 [K04392]
- 111915451: rac-like GTP-binding protein RHO1 [K04392]
- 111908715: rac-like GTP-binding protein ARAC7 [K04392]
- RAC6 (111902582): rac-like GTP-binding protein RHO1 [K04392]
- 111902618: rac-like GTP-binding protein 3 [K04392]
- 111911320: rac-like GTP-binding protein RAC2 [K04392]
- 111901377: rac-like GTP-binding protein RAC13 [K04392]
- 111881274: rac-like GTP-binding protein ARAC1 [K04392]
- 111883879: rac-like GTP-binding protein ARAC7 [K04392]
- 111885675: rac-like GTP-binding protein RAC2 [K04392]
